Organism: Mus musculus (translated from human by orthology)
Modification: phosphorylation
Evidence: text mining, prediction, high-throughput screens or automatic expansion of pathway diagrams; not curated as such by hand; the effect may be indirect

Proteins and sites reported downstream:
1. Slc12a5: Thr906 [REACH; PMID 24139641]; Thr929 [REACH; PMID 24139641]; Thr1006 [REACH; PMID 24139641]; Thr1029 [REACH; PMID 24139641]

Upstream protein: Wnk3
Protein name: Serine/threonine-protein kinase WNK3